L-threonine biosynthesis in Citrus unshiu

Class: Amino-acid biosynthesis. Proteins placed by automatic annotation (unreviewed entries).

Sub-pathway: L-threonine from L-aspartate
Step 1 of 5: aspartate kinase (EC 2.7.2.4). Genes: CUMW_192850 (A0A2H5Q3I5)
  L-aspartate + ATP = 4-phospho-L-aspartate + ADP [RHEA:23776]
Step 1 of 5: aspartate kinase (EC 2.7.2.4); homoserine dehydrogenase (EC 1.1.1.3). Genes: CUMW_183840 (A0A2H5Q0A2)
  L-aspartate + ATP = 4-phospho-L-aspartate + ADP [RHEA:23776]
  L-homoserine + NADP(+) = L-aspartate 4-semialdehyde + NADPH + H(+) [RHEA:15761]
Step 2 of 5: aspartate-semialdehyde dehydrogenase (EC 1.2.1.11). Genes: CUMW_172700 (A0A2H5PW13)
  L-aspartate 4-semialdehyde + phosphate + NADP(+) = 4-phospho-L-aspartate + NADPH + H(+) [RHEA:24284]
Step 3 of 5: homoserine dehydrogenase (EC 1.1.1.3). Genes: CUMW_183800 (A0A2H5Q050)
  L-homoserine + NADP(+) = L-aspartate 4-semialdehyde + NADPH + H(+) [RHEA:15761]
Step 4 of 5: homoserine kinase (EC 2.7.1.39). Genes: CUMW_094970 (A0A2H5P1C5)
  L-homoserine + ATP = O-phospho-L-homoserine + ADP + H(+) [RHEA:13985]
